Spermidine biosynthesis in Streptomyces zagrosensis

Class: Amine and polyamine biosynthesis. Proteins placed by automatic annotation (unreviewed entries).

Sub-pathway: spermidine from putrescine
Step 1 of 1: spermidine synthase (EC 2.5.1.16). Genes: speE (FHS42_000862, A0A7W9Q597)
  S-adenosyl 3-(methylsulfanyl)propylamine + putrescine = S-methyl-5'-thioadenosine + spermidine + H(+) [RHEA:12721]
